Organism: Pseudarthrobacter phenanthrenivorans Sphe3. Proteins placed by automatic annotation (unreviewed entries).

Other members. Genes: Asphe3_12320 (F0M5N1)

Pathway: protein glycosylation (protein modification) in Pseudarthrobacter phenanthrenivorans Sphe3.
